Valine, leucine and isoleucine degradation - Corynebacterium pseudogenitalium
KEGG pathway cpsl00280
Organism: Corynebacterium pseudogenitalium (Prokaryotes > Bacteria > Actinomycetota > Corynebacterium)
Derived from the reference map by orthology, which does not show that the pathway is active here.
Only part of this genome's gene assignments is listed here.
Class: Metabolism > Amino acid metabolism

[Reactions]
* Enzyme N6-(dihydrolipoyl)lysine => Enzyme N6-(lipoyl)lysine. Enzyme N6-(dihydrolipoyl)lysine + NAD+ <=> Enzyme N6-(lipoyl)lysine + NADH + H+ (R07618, EC 1.8.1.4). Catalysed by dihydrolipoyl dehydrogenase: lpdA (KBP54_01110).
